One subsystem of EMBL GEMs Salinimicrobium terrae DSM 17865, a genome-scale metabolic model of Salinimicrobium terrae DSM 17865: 3 reactions and 1 gene.
The model file names no subsystems; reactions are grouped by the subsystem or pathway that their identifiers have in BiGG, VMH, KEGG or MetaCyc, so a group may be only a fragment of its pathway.

1. P-cresol methylhydroxylase / 4-hydroxybenzyl alcohol dehydrogenase(membrane bound, enzyme)
   Menaquinone 8 [cytosol] + 4-Hydroxy-benzyl alcohol [periplasm] => Menaquinol 8 [cytosol] + 4-Hydroxybenzaldehyde [periplasm]

2. Succinyl:benzoate CoA transferase
   4 H+ + Succinyl-CoA + Benzoate <=> Succinate + Benzoyl-CoA  (cytosol)
   Genes: WP_037324455.1

3. Succinyl:4-hydroxybenzoate CoA transferase
   4-Hydroxybenzoate + Succinyl-CoA <=> Succinate + 4 hydroxybenoyl CoA  (cytosol)
   Genes: WP_037324455.1

Subsystem: Aromatic Compound degradation